# Novobiocin biosynthesis - Victivallales bacterium CCUG 44730
KEGG pathway vbc00401
Organism: Victivallales bacterium CCUG 44730 (Prokaryotes > Bacteria > Lentisphaerota > unclassified Victivallales)
The steps and any description are KEGG's general ones. This genome's genes are matched to them by orthology.
Class: Metabolism > Biosynthesis of other secondary metabolites

## Reactions
  L-Tyrosine <=> 3-(4-Hydroxyphenyl)pyruvate. L-Tyrosine + 2-Oxoglutarate <=> 3-(4-Hydroxyphenyl)pyruvate + L-Glutamate (R00734, EC 2.6.1.1, 2.6.1.9). Catalysed by aspartate aminotransferase: C5Q97_06725; histidinol-phosphate aminotransferase: C5Q97_14045; aspartate aminotransferase: C5Q97_07415.
  Prephenate => 3-(4-Hydroxyphenyl)pyruvate. Prephenate + NAD+ <=> 3-(4-Hydroxyphenyl)pyruvate + CO2 + NADH + H+ (R01728, EC 1.3.1.12). Catalysed by prephenate dehydrogenase: C5Q97_17405.
